(R)-pantothenate biosynthesis in Cecembia calidifontis

Class: Cofactor biosynthesis. Proteins placed by automatic annotation (unreviewed entries).

Sub-pathway: (R)-pantoate from 3-methyl-2-oxobutanoate
Step 1 of 2: 3-methyl-2-oxobutanoate hydroxymethyltransferase (EC 2.1.2.11). Genes: panB (BC751_0433, A0A4Q7P887)
  (6R)-5,10-methylene-5,6,7,8-tetrahydrofolate + 3-methyl-2-oxobutanoate + H2O = 2-dehydropantoate + (6S)-5,6,7,8-tetrahydrofolate [RHEA:11824]

Sub-pathway: beta-alanine from L-aspartate
Step 1 of 1: aspartate 1-decarboxylase (EC 4.1.1.11). Genes: panD (BC751_0569, A0A4Q7P550)
  L-aspartate + H(+) = beta-alanine + CO2 [RHEA:19497]

Sub-pathway: (R)-pantothenate from (R)-pantoate and beta-alanine
Step 1 of 1: pantoate--beta-alanine ligase (AMP-forming) (EC 6.3.2.1). Genes: panC (BC751_0570, A0A4Q7P567)
  (R)-pantoate + beta-alanine + ATP = (R)-pantothenate + AMP + diphosphate + H(+) [RHEA:10912]
